Vitamin B12 metabolism in Eggerthia catenaformis OT 569
Subsystem of AGORA2 Eggerthia catenaformis OT 569, a genome-scale metabolic model of Eggerthia catenaformis OT 569, version 2.01. It holds 5 reactions.

1. Cobinamide adenyltransferase (CBIAT), EC 2.5.1.17
   ATP + Cobinamide + H+ ⇌ Adenosyl cobinamide + triphosphate(5-)  (cytosol)

2. Adenosyl cobinamide kinase (ADOCBIK), EC 2.7.1.156
   Adenosyl cobinamide + ATP → Adenosyl cobinamide phosphate + ADP + H+  (cytosol)

3. Adenosyl cobinamide phosphate guanyltransferase (ACBIPGT), EC 2.7.1.156
   Adenosyl cobinamide phosphate + GTP + H+ → Adenosine-GDP-cobinamide + Diphosphate  (cytosol)

4. Adenosylcobalamin 5-phosphate synthase (ADOCBLS), EC 3.1.3.73
   Adenosine-GDP-cobinamide + N1-(alpha-D-ribosyl)-5,6-dimethylbenzimidazole → Adenosylcobalamin + GMP + H+  (cytosol)

5. alpha-ribazole 5-phosphate phosphatase (RZ5PP), EC 3.1.3.-
   N1-(5-Phospho-alpha-D-ribosyl)-5,6-dimethylbenzimidazole + H2O → phosphate + N1-(alpha-D-ribosyl)-5,6-dimethylbenzimidazole  (cytosol)